Organism: Cucumis sativus

Inferred computationally, by protein orthology, from the curated rice pathway; names of forms and residue numbers follow that pathway's proteins.

Steps (the source gives no order; links and order are inferred where one step's product is used by another):

Step 1. aspartate kinase plastidic
Reaction: L-Asp + ATP => 4-Phospho-L-aspartate + ADP
Takes place in: plastid stroma
Catalyst: aspartate kinase, aspartate kinase activity (EC 2.7.2.4)
Where:
  L-Asp = L-aspartate(1-)
  4-Phospho-L-aspartate = 4-phospho-L-aspartic acid
  aspartate kinase = any of LOC101222001, LOC101202843
Next: step 2

Step 2. aspartate-semialdehyde dehydrogenase plastidic
Reaction: 4-Phospho-L-aspartate + NADPH + H+ => L-Aspartate 4-semialdehyde + NADP+ + Pi
Takes place in: plastid stroma
Catalyst: LOC101206329, aspartate-semialdehyde dehydrogenase (NADP+) activity (EC 1.2.1.11)
Where:
  L-Aspartate 4-semialdehyde = L-aspartic 4-semialdehyde
Follows, from another pathway: aspartate kinase
Next: step 3

Step 3. dihydrodipicolinate synthase plastidic
Reaction: L-Aspartate 4-semialdehyde + PYR => 2,3-Dihydrodipicolinate + 2 H2O
Takes place in: plastid stroma
Catalyst: Csa_3G125530, amine-lyase activity (EC 4.3.3)
Where:
  PYR = pyruvate
  2,3-Dihydrodipicolinate = (S)-2,3-dihydrodipicolinic acid
Next: step 4

Step 4. dihydrodipicolinate reductase plastidic
Reaction: 2,3-Dihydrodipicolinate + H+ + NAD(P)H => L-2,3,4,5-Tetrahydrodipicolinate + NAD(P)+
Takes place in: plastid stroma
Catalyst: dihydrodipicolinate reductase, 4-hydroxy-tetrahydrodipicolinate reductase activity (EC 1.17.1.8)
Where:
  NAD(P)H = any of NADH, NADPH
  L-2,3,4,5-Tetrahydrodipicolinate = (S)-2,3,4,5-tetrahydrodipicolinate(2-)
  NAD(P)+ = any of NAD+, NADP+
  dihydrodipicolinate reductase = any of Csa_7G209030, LOC101220039
Follows, from another pathway: dihydrodipicolinate synthase
Next: step 5

Step 5. diaminopimelate aminotransferase plastidic
Reaction: L-2,3,4,5-Tetrahydrodipicolinate + L-Glu + H2O => LL-2,6-Diaminopimelate + 2OG
Takes place in: plastid stroma
Catalyst: diaminopimelate aminotransferase, transaminase activity (EC 2.6.1)
Where:
  L-Glu = L-glutamate(1-)
  LL-2,6-Diaminopimelate = LL-2,6-diaminopimelic acid
  2OG = 2-oxoglutarate(2-)
  diaminopimelate aminotransferase = any of LOC101216470, LOC101217452
Follows, from another pathway: dihydrodipicolinate reductase

Step 6. diaminopimelate decarboxylase plastidic
Reaction: H+ + meso-diaminopimelate => CO2 + L-Lys
Takes place in: plastid stroma
Catalyst: LOC101208417, diaminopimelate decarboxylase activity (EC 4.1.1.20)
Where:
  meso-diaminopimelate = meso-2,6-diaminopimelic acid
  L-Lys = L-lysinium(1+)

Members (9): Csa_3G125530, Csa_7G209030, LOC101202843, LOC101206329, LOC101208417, LOC101216470, LOC101217452, LOC101220039, LOC101222001

Name of the pathway: Lysine biosynthesis VI
Plant Reactome R-CSA-1119419; GO: obsolete L-lysine biosynthetic process via diaminopimelate (GO:0009089)

Part of: Amino acid biosynthesis